Pathway: Two-component system - Mahella australiensis
KEGG pathway mas02020
Organism: Mahella australiensis (Prokaryotes > Bacteria > Clostridia > Mahella)
The steps and any description are KEGG's general ones. This genome's genes are matched to them by orthology.
Class: Environmental Information Processing > Signal transduction

Interactions and regulation (reference wiring, genes placed by orthology):
Key: -> activation, -| inhibition, => induced expression, =| repressed expression, --- binding, -+- dissociation, ..> indirect effect, -/- lost interaction, ... state change.
Orthophosphate is linked to Mahau_1554 [phoR] (relation type not given)
Mahau_1554 [phoR] -> Mahau_0744 [phoB1] (phosphorylation)
Potassium cation -> Mahau_2863 [kdpD]
Mahau_2863 [kdpD] -> Mahau_2862 [kdpE] (phosphorylation)
Zinc cation/Lead is linked to Mahau_1502 [zraS] (relation type not given)
Bacitracin is linked to the complex of Mahau_0172 [braE] + Mahau_0173 [braD] (relation type not given)
the complex of Mahau_0879 [cheA] + Mahau_1972 [mcp] group (Mahau_1972 [mcp], Mahau_0317 [mcp], Mahau_0045 [mcp], Mahau_1362 [mcp], Mahau_2783 [mcp]) + Mahau_2654 [cheW]/Mahau_0880 [cheW] -> Mahau_0868 [cheY]/Mahau_2000 [cheY]; Mahau_0878 [cheB] (phosphorylation)
Mahau_0878 [cheB] -| Mahau_1972 [mcp] group (demethylation)
Mahau_1667 [cheR] -> Mahau_1972 [mcp] group (methylation)
Mahau_2734 [yesM] group (Mahau_2734 [yesM], Mahau_1071 [yesM], Mahau_2095 [yesM], Mahau_0453 [yesM], Mahau_0122 [yesM], Mahau_0132 [yesM], Mahau_1183 [yesM], Mahau_2678 [yesM], Mahau_0721 [yesM], Mahau_1793 [yesM], Mahau_1810 [yesM], Mahau_1323 [yesM], Mahau_2603 [yesM], Mahau_2617 [yesM], Mahau_2671 [yesM], Mahau_2694 [yesM], Mahau_2372 [yesM], Mahau_0194 [yesM], Mahau_2974 [yesM]) -> Mahau_1072 [yesN] group (Mahau_1072 [yesN], Mahau_2735 [yesN], Mahau_2670 [yesN], Mahau_0123 [yesN], Mahau_1184 [yesN], Mahau_0195 [yesN], Mahau_2371 [yesN], Mahau_0454 [yesN], Mahau_0720 [yesN], Mahau_2073 [yesN], Mahau_2097 [yesN], Mahau_1685 [yesN], Mahau_1809 [yesN], Mahau_1829 [yesN], Mahau_2602 [yesN], Mahau_1321 [yesN], Mahau_2616 [yesN], Mahau_2679 [yesN], Mahau_2695 [yesN], Mahau_1082 [yesN], Mahau_0131 [yesN], Mahau_1792 [yesN], Mahau_2973 [yesN]) (phosphorylation)
Mahau_2351 [flgM] -| Mahau_0883 [fliA]
Mahau_0172 [braE] -> Mahau_0176 [braS]
Mahau_0176 [braS] -> Mahau_0177 [braR] (phosphorylation)
Mahau_0177 [braR] => Mahau_0173 [braD]; Mahau_0172 [braE]

Genes:
Mahau_1554: PAS/PAC sensor signal transduction histidine kinase [K07636; EC 2.7.13.3]
Mahau_0744: two component transcriptional regulator, winged helix family [K07658]
Mahau_1973: phosphate ABC transporter substrate-binding protein, PhoT family [K02040]
Mahau_1493: HtrA2 peptidase [K04771; EC 3.4.21.107]
Mahau_1574: flagellin domain protein [K02406]
Mahau_1575: flagellin domain protein [K02406]
Mahau_0883: RNA polymerase, sigma 28 subunit, FliA/WhiG [K02405]
Mahau_0863: MotA/TolQ/ExbB proton channel [K02556]
Mahau_2863: integral membrane sensor signal transduction histidine kinase [K07646; EC 2.7.13.3]
Mahau_2862: two component transcriptional regulator, winged helix family [K07667]
Mahau_0116: two component transcriptional regulator, winged helix family [K07775]
Mahau_0001: chromosomal replication initiator protein DnaA [K02313]
Mahau_0172: protein of unknown function DUF214 [K19084]
Mahau_0173: ABC transporter related protein [K19083]
Mahau_0176: histidine kinase [K19081; EC 2.7.13.3]
Mahau_0177: two component transcriptional regulator, winged helix family [K19082]
Mahau_2643: Serine-type D-Ala-D-Ala carboxypeptidase [K07260; EC 3.4.17.14]
Mahau_2645: VanW family protein [K18346]
Mahau_1461: sporulation transcriptional activator Spo0A [K07699]
Mahau_1702: malic protein NAD-binding protein [K00027; EC 1.1.1.38]
Mahau_2193: ABC transporter related protein [K09697; EC 7.2.2.4]
Mahau_2194: ABC-2 type transporter [K09696]
Mahau_0496: Accessory gene regulator B [K07813]
Mahau_0495: hypothetical protein [K07800]
Mahau_2346: carbon storage regulator, CsrA [K03563]
Mahau_0652: DegS sensor signal transduction histidine kinase [K07777; EC 2.7.13.3]
Mahau_2399: Sigma 54 interacting domain protein [K02283; EC 7.4.2.8]
Mahau_2410: Sigma 54 interacting domain protein [K02283; EC 7.4.2.8]
Mahau_2398: Type II secretion system F domain protein [K12510]
Mahau_2407: Type II secretion system F domain protein [K12510]
Mahau_2406: Type II secretion system F domain protein [K12511]
Mahau_1705: L-glutamine synthetase [K01915; EC 6.3.1.2]
Mahau_1502: integral membrane sensor signal transduction histidine kinase [K07709; EC 2.7.13.3]
Mahau_1482: RNA polymerase, sigma 54 subunit, RpoN [K03092]
Mahau_1667: MCP methyltransferase, CheR-type [K00575; EC 2.1.1.80]
Mahau_1972: methyl-accepting chemotaxis sensory transducer [K03406]
Mahau_0317: methyl-accepting chemotaxis sensory transducer [K03406]
Mahau_0045: methyl-accepting chemotaxis sensory transducer with Cache sensor [K03406]
Mahau_1362: methyl-accepting chemotaxis sensory transducer with Cache sensor [K03406]
Mahau_2783: methyl-accepting chemotaxis sensory transducer with Cache sensor [K03406]
Mahau_2654: CheW protein [K03408]
Mahau_0880: CheW protein [K03408]
Mahau_0879: CheA signal transduction histidine kinase [K03407; EC 2.7.13.3]
Mahau_0868: response regulator receiver protein [K03413]
Mahau_2000: response regulator receiver protein [K03413]
Mahau_0878: CheB methylesterase [K03412; EC 3.1.1.61, 3.5.1.44]
Mahau_2734: integral membrane sensor signal transduction histidine kinase [K07718; EC 2.7.13.3]
Mahau_1071: integral membrane sensor signal transduction histidine kinase [K07718; EC 2.7.13.3]
Mahau_2095: signal transduction histidine kinase, LytS [K07718; EC 2.7.13.3]
Mahau_0453: integral membrane sensor signal transduction histidine kinase [K07718; EC 2.7.13.3]
Mahau_0122: integral membrane sensor signal transduction histidine kinase [K07718; EC 2.7.13.3]
Mahau_0132: integral membrane sensor signal transduction histidine kinase [K07718; EC 2.7.13.3]
Mahau_1183: integral membrane sensor signal transduction histidine kinase [K07718; EC 2.7.13.3]
Mahau_2678: integral membrane sensor signal transduction histidine kinase [K07718; EC 2.7.13.3]
Mahau_0721: histidine kinase [K07718; EC 2.7.13.3]
Mahau_1793: signal transduction histidine kinase, LytS [K07718; EC 2.7.13.3]
Mahau_1810: signal transduction histidine kinase, LytS [K07718; EC 2.7.13.3]
Mahau_1323: signal transduction histidine kinase, LytS [K07718; EC 2.7.13.3]
Mahau_2603: integral membrane sensor signal transduction histidine kinase [K07718; EC 2.7.13.3]
Mahau_2617: integral membrane sensor signal transduction histidine kinase [K07718; EC 2.7.13.3]
Mahau_2671: integral membrane sensor signal transduction histidine kinase [K07718; EC 2.7.13.3]
Mahau_2694: integral membrane sensor signal transduction histidine kinase [K07718; EC 2.7.13.3]
Mahau_2372: integral membrane sensor signal transduction histidine kinase [K07718; EC 2.7.13.3]
Mahau_0194: signal transduction histidine kinase, LytS [K07718; EC 2.7.13.3]
Mahau_2974: signal transduction histidine kinase, LytS [K07718; EC 2.7.13.3]
Mahau_1072: two component transcriptional regulator, AraC family [K07720]
Mahau_2735: two component transcriptional regulator, AraC family [K07720]
Mahau_2670: two component transcriptional regulator, AraC family [K07720]
Mahau_0123: two component transcriptional regulator, AraC family [K07720]
Mahau_1184: two component transcriptional regulator, AraC family [K07720]
Mahau_0195: two component transcriptional regulator, AraC family [K07720]
Mahau_2371: two component transcriptional regulator, AraC family [K07720]
Mahau_0454: two component transcriptional regulator, AraC family [K07720]
Mahau_0720: two component transcriptional regulator, AraC family [K07720]
Mahau_2073: transcriptional regulator, AraC family [K07720]
Mahau_2097: two component transcriptional regulator, AraC family [K07720]
Mahau_1685: transcriptional regulator, AraC family [K07720]
Mahau_1809: two component transcriptional regulator, AraC family [K07720]
Mahau_1829: transcriptional regulator, AraC family [K07720]
Mahau_2602: two component transcriptional regulator, AraC family [K07720]
Mahau_1321: two component transcriptional regulator, AraC family [K07720]
Mahau_2616: two component transcriptional regulator, AraC family [K07720]
Mahau_2679: two component transcriptional regulator, AraC family [K07720]
Mahau_2695: two component transcriptional regulator, AraC family [K07720]
Mahau_1082: transcriptional regulator, AraC family [K07720]
Mahau_0131: two component transcriptional regulator, AraC family [K07720]
Mahau_1792: two component transcriptional regulator, AraC family [K07720]
Mahau_2973: two component transcriptional regulator, AraC family [K07720]
Mahau_0253: UDP-N-Acetylglucosamine 2-epimerase [K01791; EC 5.1.3.14]
Mahau_0466: glycoside hydrolase family 5 [K01179; EC 3.2.1.4]
Mahau_1116: glycoside hydrolase family 5 [K01179; EC 3.2.1.4]
Mahau_1113: Cellulase [K01179; EC 3.2.1.4]
Mahau_2106: glycoside hydrolase family 5 [K01179; EC 3.2.1.4]
Mahau_1070: glycoside hydrolase family 5 [K01179; EC 3.2.1.4]
Mahau_1117: glycoside hydrolase family 9 [K01179; EC 3.2.1.4]
Mahau_1114: glycoside hydrolase family 5 [K01179; EC 3.2.1.4]
Mahau_1110: glycoside hydrolase family 9 [K01179; EC 3.2.1.4]
Mahau_2351: Anti-sigma-28 factor FlgM family protein [K02398]
